L-lysine degradation via saccharopine pathway in Rosa chinensis

Class: Amino-acid degradation. Proteins placed by automatic annotation (unreviewed entries).

Sub-pathway: glutaryl-CoA from L-lysine
Step 6 of 6: dihydrolipoyllysine-residue succinyltransferase (EC 2.3.1.61). Genes: RchiOBHm_Chr5g0040581 (A0A2P6QCJ4), RchiOBHm_Chr2g0158941 (A0A2P6S253)
  N(6)-[(R)-dihydrolipoyl]-L-lysyl-[protein] + succinyl-CoA = N(6)-[(R)-S(8)-succinyldihydrolipoyl]-L-lysyl-[protein] + CoA [RHEA:15213]

Not placed at a step:
Other members. Genes: RchiOBHm_Chr2g0096481 (A0A2P6RL31)
